Pathway: DNA replication - Conexivisphaera calida
KEGG pathway ccai03030
Organism: Conexivisphaera calida (Prokaryotes > Archaea > Nitrososphaerota > Conexivisphaera)
Genes are placed on KEGG's reference pathway by orthology. The organism may not use every step.
Class: Genetic Information Processing > Replication and repair

A complex network of interacting proteins and enzymes is required for DNA replication. Generally, DNA replication follows a multistep enzymatic pathway. At the DNA replication fork, a DNA helicase (DnaB or MCM complex) precedes the DNA synthetic machinery and unwinds the duplex parental DNA in cooperation with the SSB or RPA. On the leading strand, replication occurs continuously in a 5 to 3 direction, whereas on the lagging strand, DNA replication occurs discontinuously by synthesis and joining of short Okazaki fragments. In prokaryotes, the leading strand replication apparatus consists of a DNA polymerase (pol III core), a sliding clamp (beta), and a clamp loader (gamma delta complex). The DNA primase (DnaG) is needed to form RNA primers. Normally, during replication of the lagging-strand DNA template, an RNA primer is removed either by an RNase H or by the 5 to 3 exonuclease activity of DNA pol I, and the DNA ligase joins the Okazaki fragments. In eukaryotes, three DNA polymerases (alpha, delta, and epsilon) have been identified. DNA primase forms a permanent complex with DNA polymerase alpha. PCNA and RFC function as a clamp and a clamp loader. FEN 1 and RNase H1 remove the RNA from the Okazaki fragments and DNA ligase I joins the DNA.

Genes:
* NAS2_1649: DNA primase [K02316; EC 2.7.7.101]
* NAS2_0931: Phosphoglycerate mutase [K03469; EC 3.1.26.4]
* NAS2_0137: Ribonuclease HII [K03470; EC 3.1.26.4]
* NAS2_0407: Archaeal DNA polymerase I [K02319; EC 2.7.7.7]
* NAS2_1114: Archaeal DNA polymerase I [K02319; EC 2.7.7.7]
* NAS2_0002: Archaeal DNA polymerase II small subunit [K02323; EC 2.7.7.7]
* NAS2_0081: DNA replication helicase protein MCM [K10726; EC 5.6.2.3]
* NAS2_1619: DNA primase small subunit [K02683; EC 2.7.7.102]
* NAS2_1618: DNA primase large subunit [K18882]
* NAS2_1617: DNA polymerase sliding clamp protein PCNA [K04802]
* NAS2_0079: Replication factor [K04801]
